Non-phosphorylated Entner-Doudoroff pathway in Oceanidesulfovibrio marinus CS1

Genome GCF_013085545.1 (Thermodesulfobacteriota); 8 of 11 orthologous groups present.

- Gdh, Glucose 1-dehydrogenase (COG1063; EC 1.1.1.47): E8L03_RS01950 (WP_171266411.1, 338 aa), E8L03_RS05585 (WP_171266792.1, 409 aa)
- Gld, Glucose 1-dehydrogenase (COG2303; EC 1.1.5.9): E8L03_RS18730 (WP_171268170.1, 555 aa)
- Gnl, Gluconolactonase (COG3386; EC 3.1.1.17): E8L03_RS05655 (WP_171266800.1, 175 aa), E8L03_RS14640 (WP_171267729.1, 391 aa)
- GntF, Gluconate kinase (COG1070; EC 2.7.1.12): E8L03_RS11740 (WP_171267458.1, 497 aa)
- Gad, Gluconate dehydratase (COG4948; EC 4.2.1.39): E8L03_RS20710 (WP_171268386.1, 363 aa)
- CutA, Glyceraldehyde dehydrogenase large chain (COG1529; EC 1.2.99.8): E8L03_RS01740 (WP_244963627.1, 713 aa), E8L03_RS03680 (WP_144234815.1, 911 aa), E8L03_RS08255 (WP_171267063.1, 701 aa), E8L03_RS10730 (WP_171267342.1, 772 aa), E8L03_RS11940 (WP_171267480.1, 907 aa)
- CutB, Glyceraldehyde dehydrogenase medium chain (COG1319; EC 1.2.99.8): E8L03_RS10735 (WP_144306049.1, 326 aa)
- CutC, Glyceraldehyde dehydrogenase small chain (COG2080; EC 1.2.99.8): E8L03_RS03680 (WP_144234815.1, 911 aa), E8L03_RS08260 (WP_171267064.1, 150 aa), E8L03_RS10725 (WP_171267341.1, 223 aa), E8L03_RS11940 (WP_171267480.1, 907 aa), E8L03_RS20950 (WP_244963626.1, 159 aa)
Not found in this genome: GntK (COG3265), GckA (COG2379), GarK (COG1929)
